L-methionine biosynthesis via salvage pathway in Aspergillus arachidicola

Class: Amino-acid biosynthesis. Proteins placed by automatic annotation (unreviewed entries).

Sub-pathway: S-methyl-5-thio-alpha-D-ribose 1-phosphate from S-methyl-5'-thioadenosine (phosphorylase route)
Step 1 of 1: S-methyl-5'-thioadenosine phosphorylase (EC 2.4.2.28). Genes: AARAC_000438 (A0A2G7FGP2)
  S-methyl-5'-thioadenosine + phosphate = 5-(methylsulfanyl)-alpha-D-ribose 1-phosphate + adenine [RHEA:11852]

Sub-pathway: L-methionine from S-methyl-5-thio-alpha-D-ribose 1-phosphate
Step 1 of 6: S-methyl-5-thioribose-1-phosphate isomerase (EC 5.3.1.23). Genes: MRI1 (AARAC_011950, A0A2G7FGT9)
  5-(methylsulfanyl)-alpha-D-ribose 1-phosphate = 5-(methylsulfanyl)-D-ribulose 1-phosphate [RHEA:19989]
Step 2 of 6: methylthioribulose 1-phosphate dehydratase (EC 4.2.1.109). Genes: MDE1 (AARAC_008167, A0A2G7G6L0)
  5-(methylsulfanyl)-D-ribulose 1-phosphate = 5-methylsulfanyl-2,3-dioxopentyl phosphate + H2O [RHEA:15549]
Step 5 of 6: acireductone dioxygenase (Ni(2+)-requiring) (EC 1.13.11.53); acireductone dioxygenase (Fe(2+)-requiring) (EC 1.13.11.54). Genes: ADI1 (AARAC_004177, A0A2G7G319)
  1,2-dihydroxy-5-(methylsulfanyl)pent-1-en-3-one + O2 = 3-(methylsulfanyl)propanoate + CO + formate + 2 H(+) [RHEA:14161]
  1,2-dihydroxy-5-(methylsulfanyl)pent-1-en-3-one + O2 = 4-methylsulfanyl-2-oxobutanoate + formate + 2 H(+) [RHEA:24504]
